Plant polysaccharide degradation in Bacillus altitudinis 41KF2b
Subsystem of AGORA2 Bacillus altitudinis 41KF2b, a genome-scale metabolic model of Bacillus altitudinis 41KF2b, version 2.01. It holds 6 reactions and 4 genes.

1. arabinotriose arabinosidase, EC 3.2.1.55
   Arabinotriose + 2 H2O -> 3 L-arabinose  (extracellular space)
   Genes: g.239788.CDS.1376

2. a-galactosidase (stachyose), EC 3.2.1.22
   H2O + Stachyose <-> D-Galactose + Raffinose  (cytosol)
   Genes: g.239788.CDS.835

3. Raffinose galactohydrolase, EC 3.2.1.22
   H2O + Raffinose -> D-Galactose + Sucrose  (cytosol)
   Genes: g.239788.CDS.835

4. sucrose hydrolyzing enzyme, EC 3.2.1.26
   H2O + Sucrose -> D-Fructose + D-glucose  (cytosol)
   Genes: g.239788.CDS.2195

5. raffinose hydrolyzing enzyme, EC 3.2.1.26
   H2O + Raffinose -> D-Fructose + Melibiose  (cytosol)
   Genes: g.239788.CDS.2462

6. a-galactosidase (melibiose), EC 3.2.1.22
   H2O + Melibiose -> D-Galactose + D-glucose  (cytosol)
   Genes: g.239788.CDS.835

Genes: g.239788.CDS.1376, g.239788.CDS.835, g.239788.CDS.2462, g.239788.CDS.2195